Organism: Tetranychus urticae. Proteins placed by automatic annotation (unreviewed entries).

Sub-pathway: L-serine from 3-phospho-D-glycerate
Step 2 of 3: phosphoserine transaminase (EC 2.6.1.52). Genes: 107368580 (T1JPM8)
  O-phospho-L-serine + 2-oxoglutarate = 3-phosphooxypyruvate + L-glutamate [RHEA:14329]
  4-(phosphooxy)-L-threonine + 2-oxoglutarate = (R)-3-hydroxy-2-oxo-4-phosphooxybutanoate + L-glutamate [RHEA:16573]

Not placed at a step:
Other members. Genes: 107364179 (T1KH44)

Pathway: L-serine biosynthesis (amino-acid biosynthesis) in Tetranychus urticae.
